GMP biosynthesis in Halomonas beimenensis

Class: Purine metabolism. Proteins placed by automatic annotation (unreviewed entries).

Sub-pathway: GMP from XMP (L-Gln route)
Step 1 of 1: GMP synthase (glutamine-hydrolyzing) (EC 6.3.5.2). Genes: guaA (BEI_3103, A0A291PB25)
  XMP + L-glutamine + ATP + H2O = GMP + L-glutamate + AMP + diphosphate + 2 H(+) [RHEA:11680]
